MapMan bin: Protein biosynthesis > organelle machinery > mitochondrial ribosome biogenesis > small ribosomal subunit proteome > component uS11m
Species: Cucumis sativus
Database: MapMan bin assignment (MapMan store resource 536)
Identifier: 17.6.1.3.10
Parent bin: Protein biosynthesis > organelle machinery > mitochondrial ribosome biogenesis > small ribosomal subunit proteome

Genes assigned to this bin (1):
- csav3_4g009410
